Prephenate biosynthesis in Allolucifera butyrica

Class: Metabolic intermediate biosynthesis. Proteins placed by automatic annotation (unreviewed entries).

Sub-pathway: prephenate from chorismate
Step 1 of 1: chorismate mutase (EC 5.4.99.5). Genes: LUCI_5195 (A0A498RG08)
  chorismate = prephenate [RHEA:13897]
